L-threonine degradation via oxydo-reductase pathway in Chroococcidiopsis thermalis PCC 7203

Class: Amino-acid degradation. Proteins placed by automatic annotation (unreviewed entries).

Sub-pathway: glycine from L-threonine
Step 2 of 2: glycine C-acetyltransferase (EC 2.3.1.29). Genes: kbl (Chro_2921, K9U2C9)
  glycine + acetyl-CoA = (2S)-2-amino-3-oxobutanoate + CoA [RHEA:20736]
